One subsystem of AGORA2 Slackia exigua ATCC 700122, a genome-scale metabolic model of Slackia exigua ATCC 700122, version 2.01: 14 reactions and 10 genes.

- Glyceraldehyde 3-phosphate + H+ + Pyruvate → CO2 + 1-deoxy-D-xylulose 5-phosphate in the cytosol. 1-deoxy-D-xylulose 5-phosphate synthase (EC 4.1.3.37), encoded by 649764.3.632.peg.
- 1-deoxy-D-xylulose 5-phosphate + H+ + NADPH ⇌ 2-C-methyl-D-erythritol 4-phosphate + NADP+ in the cytosol. 1-deoxy-D-xylulose reductoisomerase, reversible (EC 1.1.1.267), encoded by g.2778.peg.915.
- 2-C-methyl-D-erythritol 4-phosphate + CTP + H+ → 4-(cytidine 5-diphospho)-2-C-methyl-D-erythritol + Diphosphate in the cytosol. 2-C-methyl-D-erythritol 4-phosphate cytidylyltransferase (EC 2.7.7.60), encoded by g.2778.peg.760 or g.2778.peg.351 or g.2778.peg.863.
- 4-(cytidine 5-diphospho)-2-C-methyl-D-erythritol + ATP → 2-phospho-4-(cytidine 5-diphospho)-2-C-methyl-D-erythritol + ADP + H+ in the cytosol. 4-(cytidine 5-diphospho)-2-C-methyl-D-erythritol kinase (EC 2.7.1.148), encoded by g.2778.peg.330.
- 2-phospho-4-(cytidine 5-diphospho)-2-C-methyl-D-erythritol → 2-C-methyl-D-erythritol 2,4-cyclodiphosphate + CMP in the cytosol. 2-C-methyl-D-erythritol 2,4-cyclodiphosphate synthase (EC 4.6.1.12), encoded by g.2778.peg.926.
- 2-C-methyl-D-erythritol 2,4-cyclodiphosphate + NADH → 1-hydroxy-2-methyl-2-(E)-butenyl 4-diphosphate + H2O + NAD+ in the cytosol. 2C-methyl-D-erythritol 2,4 cyclodiphosphate dehydratase (EC 1.17.7.1), encoded by g.2778.peg.758.
- 1-hydroxy-2-methyl-2-(E)-butenyl 4-diphosphate + H+ + NADH → Dimethylallyl diphosphate + H2O + NAD+ in the cytosol. 1-hydroxy-2-methyl-2-(E)-butenyl 4-diphosphate reductase (dmpp) (EC 1.17.1.2), encoded by g.2778.peg.1007.
- 1-hydroxy-2-methyl-2-(E)-butenyl 4-diphosphate + H+ + NADPH ⇌ Dimethylallyl diphosphate + H2O + NADP+ in the cytosol. 4-hydroxy-3-methylbut-2-enyl diphosphate reductase (NADP), reversible (EC 1.17.1.2), encoded by g.2778.peg.1007.
- 1-hydroxy-2-methyl-2-(E)-butenyl 4-diphosphate + H+ + NADH → H2O + Isopentenyl diphosphate + NAD+ in the cytosol. 1-hydroxy-2-methyl-2-(E)-butenyl 4-diphosphate reductase (ipdp) (EC 1.17.1.2), encoded by g.2778.peg.1007.
- 2-trans,6-trans,10-trans-geranylgeranyl diphosphate(3-) + Isopentenyl diphosphate → all-trans-Pentaprenyl diphosphate + Diphosphate in the cytosol. geranylgeranyltranstransferase (EC 2.5.1.81), encoded by g.2778.peg.489.
- Isopentenyl diphosphate + all-trans-Pentaprenyl diphosphate → all-trans-Hexaprenyl diphosphate + Diphosphate in the cytosol. trans-pentaprenyltranstransferase (EC 2.5.1.90), encoded by g.2778.peg.489.
- all-trans-Hexaprenyl diphosphate + Isopentenyl diphosphate → all-trans-Heptaprenyl diphosphate + Diphosphate in the cytosol. trans-hexaprenyltranstransferase (EC 2.5.1.30), encoded by g.2778.peg.489.
- all-trans-Heptaprenyl diphosphate + Isopentenyl diphosphate → all-trans-Octaprenyl diphosphate + Diphosphate in the cytosol. all-trans-Heptaprenyltransferase (EC 2.5.1.90), encoded by g.2778.peg.489.
- 1-hydroxy-2-methyl-2-(E)-butenyl 4-diphosphate + H+ + NADPH → H2O + Isopentenyl diphosphate + NADP+ in the cytosol. isopentenyl-diphosphateNAD(P)+ oxidoreductase (EC 1.17.1.2), encoded by g.2778.peg.1007.

Subsystem: Terpenoid backbone biosynthesis